IMP biosynthesis via de novo pathway in Corynebacterium anserum

Class: Purine metabolism. Proteins placed by automatic annotation (unreviewed entries).

Sub-pathway: IMP from 5-formamido-1-(5-phospho-D-ribosyl)imidazole-4-carboxamide
Step 1 of 1: IMP cyclohydrolase (EC 3.5.4.10); phosphoribosylaminoimidazolecarboxamide formyltransferase (EC 2.1.2.3). Genes: purH (GP473_06955, A0A7G7YPK8)
  IMP + H2O = 5-formamido-1-(5-phospho-D-ribosyl)imidazole-4-carboxamide [RHEA:18445]
  (6R)-10-formyltetrahydrofolate + 5-amino-1-(5-phospho-beta-D-ribosyl)imidazole-4-carboxamide = 5-formamido-1-(5-phospho-D-ribosyl)imidazole-4-carboxamide + (6S)-5,6,7,8-tetrahydrofolate [RHEA:22192]

Sub-pathway: N(1)-(5-phospho-D-ribosyl)glycinamide from 5-phospho-alpha-D-ribose 1-diphosphate
Step 1 of 2: amidophosphoribosyltransferase (EC 2.4.2.14). Genes: purF (GP473_01755, A0A7G7YQU5)
  5-phospho-beta-D-ribosylamine + L-glutamate + diphosphate = 5-phospho-alpha-D-ribose 1-diphosphate + L-glutamine + H2O [RHEA:14905]
Step 2 of 2: phosphoribosylamine--glycine ligase (EC 6.3.4.13). Genes: purD (GP473_01705, A0A7G7YM58)
  5-phospho-beta-D-ribosylamine + glycine + ATP = N(1)-(5-phospho-beta-D-ribosyl)glycinamide + ADP + phosphate + H(+) [RHEA:17453]

Sub-pathway: N(2)-formyl-N(1)-(5-phospho-D-ribosyl)glycinamide from N(1)-(5-phospho-D-ribosyl)glycinamide (10-formyl THF route)
Step 1 of 1: phosphoribosylglycinamide formyltransferase 1 (EC 2.1.2.2). Genes: purN (GP473_06960, A0A7G7YPK9)
  N(1)-(5-phospho-beta-D-ribosyl)glycinamide + (6R)-10-formyltetrahydrofolate = N(2)-formyl-N(1)-(5-phospho-beta-D-ribosyl)glycinamide + (6S)-5,6,7,8-tetrahydrofolate + H(+) [RHEA:15053]

Sub-pathway: N(2)-formyl-N(1)-(5-phospho-D-ribosyl)glycinamide from N(1)-(5-phospho-D-ribosyl)glycinamide (formate route)
Step 1 of 1: phosphoribosylglycinamide formyltransferase 2 (EC 6.3.1.21). Genes: purT (GP473_01170, A0A7G7YLX3)
  N(1)-(5-phospho-beta-D-ribosyl)glycinamide + formate + ATP = N(2)-formyl-N(1)-(5-phospho-beta-D-ribosyl)glycinamide + ADP + phosphate + H(+) [RHEA:24829]

Sub-pathway: 5-amino-1-(5-phospho-D-ribosyl)imidazole from N(2)-formyl-N(1)-(5-phospho-D-ribosyl)glycinamide
Step 1 of 2: phosphoribosylformylglycinamidine synthase (EC 6.3.5.3). Genes: purS (GP473_01730, A0A7G7YM62)
  N(2)-formyl-N(1)-(5-phospho-beta-D-ribosyl)glycinamide + L-glutamine + ATP + H2O = 2-formamido-N(1)-(5-O-phospho-beta-D-ribosyl)acetamidine + L-glutamate + ADP + phosphate + H(+) [RHEA:17129]
Step 1 of 2: phosphoribosylformylglycinamidine synthase (EC 6.3.5.3); glutaminase (EC 3.5.1.2). Genes: purQ (GP473_01735, A0A7G7YM63)
  N(2)-formyl-N(1)-(5-phospho-beta-D-ribosyl)glycinamide + L-glutamine + ATP + H2O = 2-formamido-N(1)-(5-O-phospho-beta-D-ribosyl)acetamidine + L-glutamate + ADP + phosphate + H(+) [RHEA:17129]
  L-glutamine + H2O = L-glutamate + NH4(+) [RHEA:15889]
Step 2 of 2: phosphoribosylformylglycinamidine cyclo-ligase (EC 6.3.3.1). Genes: purM (GP473_01760, A0A7G7YM64)
  2-formamido-N(1)-(5-O-phospho-beta-D-ribosyl)acetamidine + ATP = 5-amino-1-(5-phospho-beta-D-ribosyl)imidazole + ADP + phosphate + H(+) [RHEA:23032]

Sub-pathway: 5-amino-1-(5-phospho-D-ribosyl)imidazole-4-carboxylate from 5-amino-1-(5-phospho-D-ribosyl)imidazole (N5-CAIR route)
Step 1 of 2: 5-(carboxyamino)imidazole ribonucleotide synthase (EC 6.3.4.18). Genes: purK (GP473_07295, A0A7G7YR93)
  5-amino-1-(5-phospho-beta-D-ribosyl)imidazole + hydrogencarbonate + ATP = 5-carboxyamino-1-(5-phospho-D-ribosyl)imidazole + ADP + phosphate + 2 H(+) [RHEA:19317]
Step 2 of 2: 5-(carboxyamino)imidazole ribonucleotide mutase (EC 5.4.99.18). Genes: purE (GP473_07290, A0A7G7YPR5)
  5-carboxyamino-1-(5-phospho-D-ribosyl)imidazole + H(+) = 5-amino-1-(5-phospho-D-ribosyl)imidazole-4-carboxylate [RHEA:13193]

Sub-pathway: 5-amino-1-(5-phospho-D-ribosyl)imidazole-4-carboxamide from 5-amino-1-(5-phospho-D-ribosyl)imidazole-4-carboxylate
Step 1 of 2: phosphoribosylaminoimidazolesuccinocarboxamide synthase (EC 6.3.2.6). Genes: purC (GP473_01720, A0A7G7YM60)
  5-amino-1-(5-phospho-D-ribosyl)imidazole-4-carboxylate + L-aspartate + ATP = (2S)-2-[5-amino-1-(5-phospho-beta-D-ribosyl)imidazole-4-carboxamido]succinate + ADP + phosphate + 2 H(+) [RHEA:22628]
Step 2 of 2: adenylosuccinate lyase (EC 4.3.2.2). Genes: GP473_01715 (A0A7G7YQU3)
  N(6)-(1,2-dicarboxyethyl)-AMP = fumarate + AMP [RHEA:16853]
  (2S)-2-[5-amino-1-(5-phospho-beta-D-ribosyl)imidazole-4-carboxamido]succinate = 5-amino-1-(5-phospho-beta-D-ribosyl)imidazole-4-carboxamide + fumarate [RHEA:23920]
